Ubiquinone biosynthesis in Sinorhizobium alkalisoli

Class: Cofactor biosynthesis. Proteins placed by automatic annotation (unreviewed entries).

Member: 4-hydroxybenzoate polyprenyltransferase (EC 2.5.1.39). Genes: ubiA (A8M32_21030, A0A1E3V809)
  all-trans-octaprenyl diphosphate + 4-hydroxybenzoate = 4-hydroxy-3-(all-trans-octaprenyl)benzoate + diphosphate [RHEA:27782]
Member: 2-methoxy-6-polyprenyl-1,4-benzoquinol methylase (EC 2.1.1.201); demethylmenaquinone methyltransferase (EC 2.1.1.163). Genes: ubiE (A8M32_17680, A0A1E3V8Q1)
  a 2-methoxy-6-(all-trans-polyprenyl)benzene-1,4-diol + S-adenosyl-L-methionine = a 5-methoxy-2-methyl-3-(all-trans-polyprenyl)benzene-1,4-diol + S-adenosyl-L-homocysteine + H(+) [RHEA:28286]
  a 2-demethylmenaquinol + S-adenosyl-L-methionine = a menaquinol + S-adenosyl-L-homocysteine + H(+) [RHEA:42640]
Member: 3-demethylubiquinol 3-O-methyltransferase (EC 2.1.1.64); 2-polyprenyl-6-hydroxyphenol methylase (EC 2.1.1.222). Genes: ubiG (A8M32_15515, A0A1E3VAY2)
  a 3-demethylubiquinol + S-adenosyl-L-methionine = a ubiquinol + S-adenosyl-L-homocysteine + H(+) [RHEA:44380]
  a 3-(all-trans-polyprenyl)benzene-1,2-diol + S-adenosyl-L-methionine = a 2-methoxy-6-(all-trans-polyprenyl)phenol + S-adenosyl-L-homocysteine + H(+) [RHEA:31411]
Other members. Genes: ubiU (A8M32_25190, A0A1E3V541), ubiV (A8M32_25185, A0A1E3V6M6), A8M32_17685 (A0A1E3V8Z1), A8M32_12540 (A0A1E3VB82), A8M32_03940 (A0A1E3VGL4)
